Organism: Lupinus albus
Source: MapMan bin assignment (PLAZA 5.0)

Genes assigned to this bin (1):
- Lalb_Chr18g0054071

MapMan bin: Amino acid metabolism > biosynthesis > glutamate family > glutamate-derived amino acids > proline > alternative pathway > ornithine aminotransferase
Identifier: 4.1.1.1.4.2.2
Parent bin: Amino acid metabolism > biosynthesis > glutamate family > glutamate-derived amino acids > proline > alternative pathway
